Aminobenzoate degradation - Mycobacterium shinjukuense
KEGG pathway mshj00627
Organism: Mycobacterium shinjukuense (Prokaryotes > Bacteria > Actinomycetota > Mycobacterium)
The steps and any description are KEGG's general ones. This genome's genes are matched to them by orthology.
Class: Metabolism > Xenobiotics biodegradation and metabolism

[Reactions]
* Benzoyl phosphate => Benzoate. Benzoyl phosphate + H2O <=> Benzoate + Orthophosphate (R01421, EC 3.6.1.7). Catalysed by acylphosphatase: acyP (MSHI_07460).
* Crotonoyl-CoA => (S)-3-Hydroxybutanoyl-CoA. (S)-3-Hydroxybutanoyl-CoA <=> Crotonoyl-CoA + H2O (R03026, EC 4.2.1.17). Catalysed by enoyl-CoA hydratase: echA8 (MSHI_02700), echA17 (MSHI_06440), echA12 (MSHI_17380).
* Thiobenzamide => Thiobenzamide S-oxide. Thiobenzamide + Oxygen + NADPH + H+ <=> Thiobenzamide S-oxide + NADP+ + H2O (R07836, EC 1.14.13.-). Catalysed by monooxygenase: MSHI_33540, ethA (MSHI_34530).
* Thiobenzamide S-oxide => Thiobenzamide S,S-dioxide. Thiobenzamide S-oxide + NADPH + H+ + Oxygen <=> Thiobenzamide S,S-dioxide + NADP+ + H2O (R07837, EC 1.14.13.-). Catalysed by monooxygenase: MSHI_33540, ethA.
* Benzamide => Benzoate. Benzamide + H2O <=> Benzoate + Ammonia (R05590, EC 3.5.1.4). Catalysed by amidase: amiB2 (MSHI_04660), amiD (MSHI_06160), amiA2 (MSHI_08420), amiC (MSHI_22370).
